Pathway: Mitophagy - animal - Salvelinus sp. IW2-2015 (Arctic char)
KEGG pathway salp04137
Organism: Salvelinus sp. IW2-2015 (Arctic char) (Eukaryotes > Animals > Fishes > other Teleostei)
The steps and any description are KEGG's general ones. This genome's genes are matched to them by orthology.
Class: Cellular Processes > Transport and catabolism

Interactions and regulation (reference wiring, genes placed by orthology)
- Key: -> activation, -| inhibition, => induced expression, =| repressed expression, --- binding, -+- dissociation, ..> indirect effect, -/- lost interaction, ... state change.
- amfra/112069876 [AMFR]/112073611 [AMFR] -> the complex of ubc group (ubc, 111952394 [RP-L40e], 111956783 [RP-L40e], 111976039 [RP-L40e], 111979405 [RP-L40e], 111951632 [RP-S27Ae], 111978248 [RP-S27Ae]) + mfn2 group (mfn2, rhot2, fkbp8, tomm70, 111975528 [MFN1], 112070274 [MFN1], 112067989 [RHOT1], 111976334 [RHOT2], 111952611 [FKBP8], 111962437 [FKBP8]) (ubiquitination)
- 111952649 [SMURF]/111980654 [SMURF] -> the complex of ubc group + mfn2 group (ubiquitination)
- traf2b group (traf2b, 111961730 [TRAF2], 111963931 [TRAF2], 111964003 [TRAF2], 111974936 [TRAF2]) -> the complex of ubc group + mfn2 group (ubiquitination)
- marchf5 group (marchf5, marchf5l, 111961777 [MARCH5], 111978210 [MARCH5]) -> the complex of ubc group + mfn2 group (ubiquitination)
- the complex of pink1 + tomm70 + 112079247 [TOM20] + tomm7 -> siah1/112069681 [SIAH1]; becn1
- the complex of pink1 + tomm70 + 112079247 [TOM20] + tomm7 -> prkn (phosphorylation)
- siah1/112069681 [SIAH1] -> the complex of ubc group + mfn2 group (ubiquitination)
- prkn -> the complex of ubc group + mfn2 group (ubiquitination)
- prkn -| mfn2
- mfn2 --- opa1/111952488 [OPA1]
- pink1 -> 111966425 [BCL2L1] group (111966425 [BCL2L1], 111969046 [BCL2L1], 111969874 [BCL2L1], 111977217 [BCL2L1]) (phosphorylation)
- 111966425 [BCL2L1] group -| 111957928 [PGAM5]/111961444 [PGAM5]/111973813 [PGAM5]
- huwe1/111966132 [HUWE1] -> the complex of ubc group + mfn2 group (ubiquitination)
- mul2 group (mul2, mul1, mul3, 111966725 [MUL1], 111979136 [MUL1]) -> the complex of ubc group + mfn2 group (ubiquitination)
- 111951466 [USP15]/111951509 [USP15] -| mfn2 group
- mfn2 group --- tax1bp1a
- tax1bp1a --- gabarapa group (gabarapa, gabarapl2, map1lc3b, map1lc3cl, 111954890 [GABARAP], 111958903 [GABARAP], 111960323 [GABARAP], 112075337 [GABARAP])
- usp30 -| mfn2 group
- kras group (kras, rras2, 111952380 [HRAS], 111962576 [HRAS], 111952297 [KRAS], zgc:55558, 111953290 [MRAS], 111974115 [RRAS2]) -> hif1al2 group (hif1al2, hif1ab, 111949752 [HIF1A], 111963342 [HIF1A], 111982824 [HIF1A]) (indirect effect)
- mapk10 group (mapk10, 111951896 [JNK], 111961224 [JNK], 111964417 [JNK], 111965385 [JNK], 111967720 [JNK], 111978139 [JNK], 111978569 [JNK]) -> 111956675 [JUN] group (111956675 [JUN], 111972264 [JUN], 111975849 [JUN], 111979459 [JUN], 112074546 [JUN], 112075772 [JUN]) (phosphorylation)
- 111957533 [ATF4]/111980403 [ATF4]/111981084 [ATF4] => prkn
- fkbp8/111952611 [FKBP8]/111962437 [FKBP8] --- gabarapa group
- mul2 group --- gabarapa group
- 112069324 [SAM50]/112072653 [SAM50] --- gabarapa group
- nlrx1 --- gabarapa group
- foxo3b group (foxo3b, 111963550 [FOXO3], 111963551 [FOXO3], 111968441 [FOXO3], 112073683 [FOXO3], 112077841 [FOXO3]) -> cited2/111954442 [CITED2]
- rabgef1 -> rab5c/111955731 [RAB5A]/111981322 [RAB5C]
- the complex of mon1a + ccz1 -> 111957488 [RAB7A] group (111957488 [RAB7A], 111961782 [RAB7A], 111963888 [RAB7A], 111966581 [RAB7A], 111969921 [RAB7A], 111970110 [RAB7A], 112071683 [RAB7A])
- prkn -> 111966604 [MITF] group (111966604 [MITF], 111969377 [MITF], 111969853 [MITF], 111976225 [MITF]); tfeb/112072130 [TFEB]; tfe3b group (tfe3b, 111969870 [TFE3], 112073801 [TFE3], 112077755 [TFE3]) (indirect effect)

Genes
- 111952380: GTPase HRas [K02833]
- 111962576: GTPase HRas [K02833]
- 111952394: ubiquitin-60S ribosomal protein L40 [K02927]
- 111956783: ubiquitin-60S ribosomal protein L40 [K02927]
- 111976039: ubiquitin-60S ribosomal protein L40 [K02927]
- 111979405: ubiquitin-60S ribosomal protein L40 [K02927]
- 111951632: ubiquitin-40S ribosomal protein S27a [K02977]
- 111978248: ubiquitin-40S ribosomal protein S27a [K02977]
- 111952800: casein kinase II subunit alpha' isoform X1 [K03097; EC 2.7.11.1]
- zgc:86598 (111955047): casein kinase II subunit alpha [K03097; EC 2.7.11.1]
- 111955698: casein kinase II subunit alpha [K03097; EC 2.7.11.1]
- 111962014: casein kinase II subunit alpha [K03097; EC 2.7.11.1]
- 111962276: casein kinase II subunit alpha' isoform X1 [K03097; EC 2.7.11.1]
- 111970478: casein kinase II subunit alpha [K03097; EC 2.7.11.1]
- traf2b (111961627): TNF receptor-associated factor 2-like isoform X1 [K03173; EC 2.3.2.27]
- 111961730: TNF receptor-associated factor 2-like [K03173; EC 2.3.2.27]
- 111963931: TNF receptor-associated factor 2 [K03173; EC 2.3.2.27]
- 111964003: TNF receptor-associated factor 2 isoform X1 [K03173; EC 2.3.2.27]
- 111974936: TNF receptor-associated factor 2 isoform X1 [K03173; EC 2.3.2.27]
- 111957533: cyclic AMP-dependent transcription factor ATF-4 [K04374]
- 111980403: cyclic AMP-dependent transcription factor ATF-4 [K04374]
- 111981084: cyclic AMP-dependent transcription factor ATF-4 isoform X1 [K04374]
- 111951896: mitogen-activated protein kinase 8 isoform X1 [K04440; EC 2.7.11.24]
- 111961224: mitogen-activated protein kinase 10-like isoform X1 [K04440; EC 2.7.11.24]
- 111964417: mitogen-activated protein kinase 9 [K04440; EC 2.7.11.24]
- 111965385: mitogen-activated protein kinase 9 isoform X1 [K04440; EC 2.7.11.24]
- 111967720: mitogen-activated protein kinase 8 isoform X1 [K04440; EC 2.7.11.24]
- 111978139: mitogen-activated protein kinase 8 isoform X1 [K04440; EC 2.7.11.24]
- 111978569: mitogen-activated protein kinase 8 isoform X1 [K04440; EC 2.7.11.24]
- mapk10 (111981403): mitogen-activated protein kinase 10 isoform X1 [K04440; EC 2.7.11.24]
- 111956675: transcription factor AP-1 [K04448]
- 111972264: transcription factor AP-1 isoform X1 [K04448]
- 111975849: transcription factor AP-1 [K04448]
- 111979459: transcription factor AP-1 [K04448]
- 112074546: transcription factor AP-1-like [K04448]
- 112075772: transcription factor AP-1-like [K04448]
- tp53 (111950504): cellular tumor antigen p53 [K04451]
- 111954968: cellular tumor antigen p53 isoform X1 [K04451]
- 111960314: cellular tumor antigen p53 [K04451]
- siah1 (111952772): E3 ubiquitin-protein ligase Siah1 isoform X1 [K04506; EC 2.3.2.27]
- 112069681: E3 ubiquitin-protein ligase Siah1-like isoform X1 [K04506; EC 2.3.2.27]
- prkn (111951983): E3 ubiquitin-protein ligase parkin [K04556; EC 2.3.2.31]
- 111966425: bcl-2-like protein 1 [K04570]
- 111969046: bcl-2-like protein 1 [K04570]
- 111969874: bcl-2-like protein 1 [K04570]
- 111977217: bcl-2-like protein 1 isoform X1 [K04570]
- 111952649: E3 ubiquitin-protein ligase SMURF2 isoform X1 [K04678; EC 2.3.2.26]
- 111980654: LOW QUALITY PROTEIN: E3 ubiquitin-protein ligase SMURF2-like [K04678; EC 2.3.2.26]
- sp1 (112069701): transcription factor Sp1 isoform X1 [K04684]
- 111955077: transcription factor p65 isoform X1 [K04735]
- 111960277: putative transcription factor p65 homolog [K04735]
- pink1 (111976414): serine/threonine-protein kinase PINK1, mitochondrial [K05688; EC 2.7.11.1]
- 111961674: proto-oncogene tyrosine-protein kinase Src-like isoform X1 [K05704; EC 2.7.10.2]
- 111966755: proto-oncogene tyrosine-protein kinase Src isoform X1 [K05704; EC 2.7.10.2]
- 111976781: proto-oncogene tyrosine-protein kinase Src-like isoform X1 [K05704; EC 2.7.10.2]
- mfn2 (111966358): mitofusin 2 [K06030; EC 3.6.5.-]
- 112069324: sorting and assembly machinery component 50 homolog B [K07277]
- 112072653: sorting and assembly machinery component 50 homolog A-like [K07277]
- 111952297: GTPase KRas [K07827]
- kras (111962485): GTPase KRas [K07827]
- zgc:55558 (112076192): GTPase KRas [K07827]
- rras2 (111969495): ras-related protein R-Ras2 [K07830]
- 111974115: LOW QUALITY PROTEIN: ras-related protein R-Ras2-like [K07830]
- 111953290: ras-related protein M-Ras isoform X1 [K07831]
- 112067989: mitochondrial Rho GTPase 1-A-like isoform X1 [K07870; EC 3.6.5.-]
- 111976334: mitochondrial Rho GTPase 2 [K07871; EC 3.6.5.-]
- rhot2 (111978069): mitochondrial Rho GTPase 2 [K07871; EC 3.6.5.-]
- 111955731: ras-related protein Rab-5A [K07887]
- rab5c (111977866): ras-related protein Rab-5C [K07889]
- 111981322: ras-related protein Rab-5C [K07889]
- 111957488: ras-related protein Rab-7a [K07897; EC 3.6.5.2]
- 111961782: ras-related protein rab7 [K07897; EC 3.6.5.2]
- 111963888: ras-related protein Rab-7a [K07897; EC 3.6.5.2]
- 111966581: ras-related protein rab7 [K07897; EC 3.6.5.2]
- 111969921: ras-related protein Rab-7a isoform X1 [K07897; EC 3.6.5.2]
- 111970110: ras-related protein rab7 isoform X1 [K07897; EC 3.6.5.2]
- 112071683: ras-related protein rab7 [K07897; EC 3.6.5.2]
- 111949752: hypoxia-inducible factor 1-alpha [K08268]
- 111963342: hypoxia-inducible factor 1-alpha isoform X1 [K08268]
- hif1al2 (111964361): neuronal PAS domain-containing protein 3 [K08268]
- hif1ab (111968658): hypoxia-inducible factor 1-alpha [K08268]
- 111982824: hypoxia-inducible factor 1-alpha [K08268]
- becn1 (111977732): beclin [K08334]
- gabarapa (111950885): gamma-aminobutyric acid receptor-associated protein [K08341]
- gabarapl2 (111953112): gamma-aminobutyric acid receptor-associated protein-like 2 [K08341]
- 111954890: gamma-aminobutyric acid receptor-associated protein [K08341]
- 111958903: gamma-aminobutyric acid receptor-associated protein-like 1 [K08341]
- 111960323: gamma-aminobutyric acid receptor-associated protein [K08341]
- 112075337: gamma-aminobutyric acid receptor-associated protein-like 1 [K08341]
- ubc (111963870): ubiquitin B/C [K08770]
- tfe3b (111969179): transcription factor E3 isoform X1 [K09105]
- 111969870: transcription factor E3 isoform X1 [K09105]
- 112073801: transcription factor E3-like isoform X1 [K09105]
- 112077755: LOW QUALITY PROTEIN: transcription factor E3-like [K09105]
- 111963550: forkhead box protein O3 isoform X1 [K09408]
- 111963551: forkhead box protein O3-like [K09408]
- 111968441: forkhead box protein O3 isoform X1 [K09408]
- foxo3b (112069925): forkhead box protein O3-like [K09408]
- 112073683: forkhead box protein O1-A-like [K09408]
- 112077841: forkhead box protein O3-like [K09408]
- 111966604: microphthalmia-associated transcription factor isoform X1 [K09455]
- 111969377: microphthalmia-associated transcription factor isoform X1 [K09455]
- 111969853: microphthalmia-associated transcription factor-like [K09455]
- 111976225: microphthalmia-associated transcription factor-like isoform X1 [K09455]
- 111952611: peptidyl-prolyl cis-trans isomerase FKBP8 isoform X1 [K09574; EC 5.2.1.8]
- 111962437: peptidyl-prolyl cis-trans isomerase FKBP8-like [K09574; EC 5.2.1.8]
- fkbp8 (111972108): peptidyl-prolyl cis-trans isomerase FKBP8 isoform X1 [K09574; EC 5.2.1.8]
- fkbp8 (111975390): peptidyl-prolyl cis-trans isomerase FKBP8 isoform X1 [K09574; EC 5.2.1.8]
- map1lc3b (111962265): microtubule-associated proteins 1A/1B light chain 3B [K10435]
- map1lc3cl (111965944): microtubule-associated proteins 1A/1B light chain 3C [K10435]
- 111966132: LOW QUALITY PROTEIN: E3 ubiquitin-protein ligase HUWE1-like [K10592; EC 2.3.2.26]
- huwe1 (111976643): LOW QUALITY PROTEIN: E3 ubiquitin-protein ligase HUWE1-like [K10592; EC 2.3.2.26]
- amfra (111962687): E3 ubiquitin-protein ligase AMFR [K10636; EC 2.3.2.36]
- 112069876: E3 ubiquitin-protein ligase AMFR-like [K10636; EC 2.3.2.36]
- 112073611: E3 ubiquitin-protein ligase AMFR-like [K10636; EC 2.3.2.36]
- marchf5 (111951797): E3 ubiquitin-protein ligase MARCH5 isoform X1 [K10660; EC 2.3.2.27]
- 111961777: E3 ubiquitin-protein ligase MARCH5 [K10660; EC 2.3.2.27]
- marchf5l (111963891): E3 ubiquitin-protein ligase MARCH5 [K10660; EC 2.3.2.27]
- 111978210: E3 ubiquitin-protein ligase MARCH5 [K10660; EC 2.3.2.27]
- usp30 (111957979): ubiquitin carboxyl-terminal hydrolase 30 isoform X1 [K11851; EC 3.4.19.12]
- nlrx1 (111960572): NLR family member X1 [K12653]
- 111973830: transitional endoplasmic reticulum ATPase [K13525]
- tfeb (111970012): transcription factor EB isoform X1 [K15590]
- 112072130: LOW QUALITY PROTEIN: transcription factor EB-like [K15590]
- 111957928: serine/threonine-protein phosphatase PGAM5, mitochondrial [K15637; EC 3.1.3.16]
- 111961444: serine/threonine-protein phosphatase PGAM5, mitochondrial [K15637; EC 3.1.3.16]
- 111973813: serine/threonine-protein phosphatase PGAM5, mitochondrial isoform X1 [K15637; EC 3.1.3.16]
- mul2 (111957004): mitochondrial ubiquitin ligase activator of nfkb 1-A isoform X1 [K15688; EC 2.3.2.27]
- 111966725: mitochondrial ubiquitin ligase activator of NFKB 1 isoform X1 [K15688; EC 2.3.2.27]
- mul1 (111976259): mitochondrial ubiquitin ligase activator of NFKB 1 [K15688; EC 2.3.2.27]
- 111979136: mitochondrial ubiquitin ligase activator of nfkb 1-A-like [K15688; EC 2.3.2.27]
- mul3 (112072207): mitochondrial ubiquitin ligase activator of nfkb 1-A-like [K15688; EC 2.3.2.27]
- 111952488: dynamin-like 120 kDa protein, mitochondrial [K17079; EC 3.6.5.5]
- opa1 (111975531): dynamin-like 120 kDa protein, mitochondrial isoform X1 [K17079; EC 3.6.5.5]
- 111966568: transcription factor E2F1-like isoform X1 [K17454]
- e2f1 (111976973): transcription factor E2F1 [K17454]
- tomm70 (112073619): mitochondrial import receptor subunit TOM70 [K17768]
- 112079247: mitochondrial import receptor subunit TOM20 homolog [K17770]
- tomm7 (112071417): mitochondrial import receptor subunit TOM7 [K17771]
- rabgef1 (111981103): rab5 GDP/GTP exchange factor isoform X1 [K20131]
- mon1a (111969278): vacuolar fusion protein MON1 homolog A [K20195]
- 111951466: ubiquitin carboxyl-terminal hydrolase 15 isoform X1 [K21343; EC 3.4.19.12]
- 111951509: ubiquitin carboxyl-terminal hydrolase 15 isoform X1 [K21343; EC 3.4.19.12]
- tax1bp1a (111954763): tax1-binding protein 1 homolog A-like [K21347]
- 111975528: mitofusin-1 [K21356; EC 3.6.5.-]
- 112070274: mitofusin-1-like [K21356; EC 3.6.5.-]
- ulk1a (111957844): serine/threonine-protein kinase ULK1 isoform X1 [K21357; EC 2.7.11.1]
- ulk1b (111961680): serine/threonine-protein kinase ULK1 isoform X1 [K21357; EC 2.7.11.1]
- 111964508: serine/threonine-protein kinase ULK1 [K21357; EC 2.7.11.1]
- 111954442: Cbp/p300-interacting transactivator 2 [K21361]
- cited2 (111973122): Cbp/p300-interacting transactivator 2 [K21361]
- ccz1 (111967947): vacuolar fusion protein CCZ1, animal type [K27045]
